# Cationic antimicrobial peptide (CAMP) resistance - Altererythrobacter rubellus
KEGG pathway arue01503
Organism: Altererythrobacter rubellus (Prokaryotes > Bacteria > Alphaproteobacteria > Altererythrobacter)
Genes are placed on KEGG's reference pathway by orthology. The organism may not use every step.
Only part of this genome's gene assignments is listed here.
Class: Human Diseases > Drug resistance: antimicrobial

[Genes]
QQX03_10745: efflux RND transporter permease subunit [K18138]
